Organism: Neorhizobium galegae bv. orientalis str. HAMBI 540. Proteins placed by automatic annotation (unreviewed entries).

Sub-pathway: sn-glycerol 3-phosphate from glycerol
Step 1 of 1: glycerol kinase (EC 2.7.1.30). Genes: glpK (RG540_CH26390, A0A068SUQ0)
  glycerol + ATP = sn-glycerol 3-phosphate + ADP + H(+) [RHEA:21644]

Pathway: glycerol degradation via glycerol kinase pathway (polyol metabolism) in Neorhizobium galegae bv. orientalis str. HAMBI 540.
